L-methionine biosynthesis via de novo pathway in Nocardioides caeni

Class: Amino-acid biosynthesis. Proteins placed by automatic annotation (unreviewed entries).

Sub-pathway: L-homoserine from L-aspartate
Step 1 of 3: aspartate kinase (EC 2.7.2.4). Genes: E9934_10890 (A0A4S8N9J9)
  L-aspartate + ATP = 4-phospho-L-aspartate + ADP [RHEA:23776]
Step 2 of 3: aspartate-semialdehyde dehydrogenase (EC 1.2.1.11). Genes: asd (E9934_10895, A0A4S8NAD3)
  L-aspartate 4-semialdehyde + phosphate + NADP(+) = 4-phospho-L-aspartate + NADPH + H(+) [RHEA:24284]
Step 3 of 3: homoserine dehydrogenase (EC 1.1.1.3). Genes: E9934_01945 (A0A4S8NS43)
  L-homoserine + NAD(+) = L-aspartate 4-semialdehyde + NADH + H(+) [RHEA:15757]
  L-homoserine + NADP(+) = L-aspartate 4-semialdehyde + NADPH + H(+) [RHEA:15761]

Sub-pathway: L-methionine from L-homocysteine (MetH route)
Step 1 of 1: methionine synthase (EC 2.1.1.13). Genes: metH (E9934_19010, A0A4S8MZB7)
  (6S)-5-methyl-5,6,7,8-tetrahydrofolate + L-homocysteine = (6S)-5,6,7,8-tetrahydrofolate + L-methionine [RHEA:11172]
